EMBL GEMs Ohtaekwangia koreensis DSM 25262: Methionine Metabolism
Organism: Ohtaekwangia koreensis DSM 25262
20 reactions and 13 genes.
The model file names no subsystems; reactions are grouped by the subsystem or pathway that their identifiers have in BiGG, VMH, KEGG or MetaCyc, so a group may be only a fragment of its pathway.

- Acetyl-CoA + L-Homoserine <-> CoA + O Acetyl L homoserine in the cytosol. Homoserine O trans acetylase (EC 2.3.1.31), encoded by WP_079688028.1.
- Hydrogen sulfide + O Acetyl L homoserine -> Acetate + H+ + L-Homocysteine in the cytosol. O acetylhomoserine  thiol  lyase (EC 2.5.1.49), encoded by WP_079684889.1 or WP_079688029.1.
- S-Adenosyl-L-homocysteine + H2O <-> Adenosine + L-Homocysteine in the cytosol. Adenosylhomocysteinase (EC 3.3.1.1), encoded by WP_079687099.1.
- L-Homocysteine + L-Serine -> L-Cystathionine + H2O in the cytosol. Cystathionine beta synthase (EC 4.2.1.22), encoded by WP_079688244.1.
- L-Cystathionine + H2O -> 2-Oxobutanoate + L-Cysteine + Ammonium in the cytosol. Cystathionine g lyase (EC 4.4.1.1), encoded by WP_079684889.1.
- L-Cysteine + O Acetyl L homoserine -> Acetate + L-Cystathionine + H+ in the cytosol. Metb1 (EC 2.5.1.48), encoded by WP_079684889.1.
- L-Cystathionine + H2O -> L-Homocysteine + Ammonium + Pyruvate in the cytosol. Cystathionine b-lyase (EC 4.4.1.8), encoded by WP_079687641.1.
- 5-Methyltetrahydrofolate + L-Homocysteine -> H+ + L-Methionine + 5,6,7,8-Tetrahydrofolate in the cytosol. Methionine synthase (EC 2.1.1.13), encoded by WP_079688766.1.
- ATP + H2O + L-Methionine -> S-Adenosyl-L-methionine + Phosphate + Diphosphate in the cytosol. Methionine adenosyltransferase (EC 2.5.1.6), encoded by WP_079687667.1.
- S-Adenosyl-L-methionine + Cytosine <-> S-Adenosyl-L-homocysteine + H+ + 5-Methylcytosine in the cytosol. Cytosine 5 methyltransferase (EC 2.1.1.37), no gene assigned.
- H2O + L-Methionine -> 2-Oxobutanoate + Ammonium + Methanethiol in the cytosol. Methionine g lyase (EC 4.4.1.11), encoded by WP_079688668.1.
- Hydrogen peroxide + L-Methionine -> H2O + L-Methionine Sulfoxide in the cytosol. Methionine oxidation (spontaneous), spontaneous (no gene).
- L-Methionine Sulfoxide + Reduced thioredoxin -> H2O + L-Methionine + Oxidized thioredoxin in the cytosol. L-methionine-S-oxide reductase (EC 1.8.4.14), encoded by WP_079686508.1.
- Hydrogen peroxide + L-Methionine -> H2O + L-methionine-R-sulfoxide in the cytosol. Methionine oxidation 2 (spontaneous), spontaneous (no gene).
- L-methionine-R-sulfoxide + Reduced thioredoxin -> H2O + L-Methionine + Oxidized thioredoxin in the cytosol. L-methionine-R-sulfoxide reductase (EC 1.8.4.14), encoded by WP_079690389.1 or (WP_079685533.1 and WP_079690389.1) or (WP_079687650.1 and WP_079690389.1).
- 5-Methyltetrahydrofolate + L-Homocysteine -> L-Methionine + 5,6,7,8-Tetrahydrofolate in the cytosol. METS (EC 2.1.1.13), encoded by WP_079688766.1.
- L-Cysteine + O-Succinyl-L-homoserine -> L-Cystathionine + H+ + Succinate in the cytosol. O-succinylhomoserine lyase (L-cysteine) (EC 2.5.1.48), encoded by WP_079684889.1 or (WP_079684889.1 and WP_079688668.1).
- L-Homoserine + Succinyl-CoA -> CoA + O-Succinyl-L-homoserine in the cytosol. Homoserine O-succinyltransferase (EC 2.3.1.46), no gene assigned.
- Hydrogen sulfide + O-Succinyl-L-homoserine -> H+ + L-Homocysteine + Succinate in the cytosol. O-succinylhomoserine lyase (H2S) (EC 2.5.1.48), encoded by WP_079684889.1.
- H2O + O-Succinyl-L-homoserine -> 2-Oxobutanoate + H+ + Ammonium + Succinate in the cytosol. O succinylhomoserine lyase  elimination   reversible (EC 4.2.99.9), encoded by WP_079684889.1 or (WP_079684889.1 and WP_079688668.1).

Genes: WP_079687099.1, WP_079684889.1, WP_079688029.1, WP_079687641.1, WP_079688244.1, WP_079688028.1, WP_079687667.1, WP_079688668.1, WP_079688766.1, WP_079686508.1, WP_079690389.1, WP_079685533.1, WP_079687650.1